MapMan bin: Lipid metabolism > glycerolipid metabolism > glycerolipid degradation > phospholipase activities
Species: Spirodela polyrhiza
Database: MapMan bin assignment (MapMan store resource 545)
Identifier: 5.2.10.2
Parent bin: Lipid metabolism > glycerolipid metabolism > glycerolipid degradation
Child terms with annotated genes: Lipid metabolism > glycerolipid metabolism > glycerolipid degradation > phospholipase activities > phospholipase A1 activities (9); Lipid metabolism > glycerolipid metabolism > glycerolipid degradation > phospholipase activities > phospholipase A2 activities (11); Lipid metabolism > glycerolipid metabolism > glycerolipid degradation > phospholipase activities > phospholipase C activities (4); Lipid metabolism > glycerolipid metabolism > glycerolipid degradation > phospholipase activities > phospholipase D activities (5)

Lipid metabolism > glycerolipid metabolism > glycerolipid degradation > phospholipase activities > phospholipase A1 activities (9):
- spipo4g0067900
- spipo32g0012500
- spipo3g0026500
- spipo8g0027000
- spipo31g0009100
- spipo29g0002700
- spipo5g0049300
- spipo11g0021400
- spipo26g0019000

Lipid metabolism > glycerolipid metabolism > glycerolipid degradation > phospholipase activities > phospholipase A2 activities (11):
spipo15g0018500 spipo1g0000800 spipo13g0047800 spipo15g0027600 spipo7g0016300 spipo0g0066200 spipo0g0064500 spipo5g0037600 spipo22g0000500 spipo16g0025400 spipo0g0064600

Lipid metabolism > glycerolipid metabolism > glycerolipid degradation > phospholipase activities > phospholipase C activities (4):
- spipo23g0002400
- spipo3g0061500
- spipo5g0063300
- spipo9g0060900

Lipid metabolism > glycerolipid metabolism > glycerolipid degradation > phospholipase activities > phospholipase D activities (5):
spipo0g0089800, spipo1g0071800, spipo1g0095200, spipo3g0029600, spipo4g0071600
